MapMan bin: RNA biosynthesis > transcriptional regulation > C2C2 transcription factor superfamily > transcription factor (BBX-DBB)
Species: Lotus japonicus
Database: MapMan bin assignment (MapMan store resource 543)
Identifier: 15.5.1.1
Parent bin: RNA biosynthesis > transcriptional regulation > C2C2 transcription factor superfamily

Genes assigned to this bin (8):
- lotjagi1g1v0564100
- lotjagi2g1v0383700
- lotjagi3g1v0032800
- lotjagi3g1v0257900
- lotjagi3g1v0304100
- lotjagi3g1v0499500
- lotjagi4g1v0125500
- lotjagi5g1v0010400
